TRNA-queuosine biosynthesis in Xanthomonas cerealis pv. cerealis

Class: tRNA modification. Proteins placed by automatic annotation (unreviewed entries).

Member: preQ1 synthase (EC 1.7.1.13). Genes: queF (E4A48_19315, A0A514EHL8)
  7-aminomethyl-7-carbaguanine + 2 NADP(+) = 7-cyano-7-carbaguanine + 2 NADPH + 3 H(+) [RHEA:13409]
Member: tRNA-guanosine(34) preQ1 transglycosylase (EC 2.4.2.29). Genes: tgt (E4A48_10060, A0A514EDA4)
  7-aminomethyl-7-carbaguanine + guanosine(34) in tRNA = 7-aminomethyl-7-carbaguanosine(34) in tRNA + guanine [RHEA:24104]
Member: S-adenosylmethionine:tRNA ribosyltransferase-isomerase (EC 2.4.99.17). Genes: queA (E4A48_10065, A0A514ED77)
  7-aminomethyl-7-carbaguanosine(34) in tRNA + S-adenosyl-L-methionine = epoxyqueuosine(34) in tRNA + adenine + L-methionine + 2 H(+) [RHEA:32155]
Member: epoxyqueuosine reductase (EC 1.17.99.6). Genes: queG (E4A48_08085, A0A514EC99), queH (E4A48_17205, A0A514EGT2)
  epoxyqueuosine(34) in tRNA + AH2 = queuosine(34) in tRNA + A + H2O [RHEA:32159]
